Organism: Oryza sativa Japonica Group
Source: MapMan bin assignment (MapMan store resource 541)

Group-II (27):
LOC107276525 LOC112936149 LOC4325007 LOC4325040 LOC4325756 LOC4327575 LOC4328818 LOC4330463 LOC4330595 LOC4330628 LOC4332412 LOC4333620 LOC4335543 LOC4339101 LOC4339839 LOC4340611 LOC4340750 LOC4341049 LOC4344480 LOC4345574 LOC4346922 LOC4346948 LOC4351974 LOC4352575 LOC9267566
LOC9268476 LOC9269482

Group-III (15):
LOC4336814, LOC_Os10g03440, LOC4332204, LOC4351568, LOC4330378, LOC4337468, LOC4340648, LOC4335817, LOC_Os04g34030, LOC4329616, LOC4332159, LOC4324796, LOC_Os07g08090, LOC4330663, LOC4329585

Bifunctional co-chaperone (2):
LOC4344499, LOC4337553

MapMan bin: Protein homeostasis > ubiquitin-proteasome system > ubiquitin-fold protein conjugation > ubiquitin conjugation (ubiquitylation) > ubiquitin-ligase E3 activities > U-Box E3 ligase activities
Identifier: 19.2.2.1.4.2
Parent bin: Protein homeostasis > ubiquitin-proteasome system > ubiquitin-fold protein conjugation > ubiquitin conjugation (ubiquitylation) > ubiquitin-ligase E3 activities
Child terms with annotated genes: Protein homeostasis > ubiquitin-proteasome system > ubiquitin-fold protein conjugation > ubiquitin conjugation (ubiquitylation) > ubiquitin-ligase E3 activities > U-Box E3 ligase activities > group-II ligase (27); Protein homeostasis > ubiquitin-proteasome system > ubiquitin-fold protein conjugation > ubiquitin conjugation (ubiquitylation) > ubiquitin-ligase E3 activities > U-Box E3 ligase activities > group-III ligase (15); Protein homeostasis > ubiquitin-proteasome system > ubiquitin-fold protein conjugation > ubiquitin conjugation (ubiquitylation) > ubiquitin-ligase E3 activities > U-Box E3 ligase activities > bifunctional co-chaperone and E3 ubiquitin ligase (CHIP) (2)
